Pathway: Fructose and mannose metabolism - Shewanella alkalitolerans
KEGG pathway shns00051
Organism: Shewanella alkalitolerans (Prokaryotes > Bacteria > other Gammaproteobacteria > Shewanella)
Projected from a reference pathway through KEGG orthologs, so not all of it need apply to this organism.
Class: Metabolism > Carbohydrate metabolism

Reactions:
- D-Mannose 6-phosphate <=> D-Mannose 1-phosphate (R01818, EC 5.4.2.8). Catalysed by phosphomannomutase: K0J45_13090.
- D-Fructose => D-Fructose 6-phosphate. ATP + D-Fructose <=> ADP + D-Fructose 6-phosphate (R00760, EC 2.7.1.4). Catalysed by fructokinase: mak (K0J45_07125).
- D-Fructose 1,6-bisphosphate => D-Fructose 6-phosphate. D-Fructose 1,6-bisphosphate + H2O <=> D-Fructose 6-phosphate + Orthophosphate (R00762, EC 3.1.3.11). Catalysed by fructose-1,6-bisphosphatase I: K0J45_03960.
- D-Fructose 1,6-bisphosphate <=> D-Glyceraldehyde 3-phosphate. D-Fructose 1,6-bisphosphate <=> Glycerone phosphate + D-Glyceraldehyde 3-phosphate (R01068, EC 4.1.2.13). Catalysed by fructose-bisphosphate aldolase, class II: fba (K0J45_03855).
- D-Glyceraldehyde 3-phosphate <=> Glycerone phosphate (R01015, EC 5.3.1.1). Catalysed by triosephosphate isomerase (TIM): tpiA (K0J45_14540).
- D-Fructose 1-phosphate <=> Glycerone phosphate + D-Glyceraldehyde (R02568, EC 4.1.2.13). Catalysed by fructose-bisphosphate aldolase, class II: fba.
- D-Mannitol 1-phosphate <=> Mannitol. D-Mannitol 1-phosphate + H2O <=> Mannitol + Orthophosphate (R02167, EC 3.1.3.22). Catalysed by mannitol-1-/sugar-/sorbitol-6-/2-deoxyglucose-6-phosphatase: hxpB (K0J45_17535).

Compounds on the reference map, across all species:
D-Fructose 6-phosphate; D-Fructose; GDP-mannose; Glycerone phosphate; D-Glyceraldehyde 3-phosphate; D-Mannose; (S)-Lactate; L-Sorbose; alpha-D-Glucose; D-Mannose 6-phosphate; GDP-L-fucose; D-Fructose 1,6-bisphosphate; Mannitol; (S)-Lactaldehyde; Mannan; L-Rhamnose; D-Glyceraldehyde; D-Mannose 1-phosphate; D-Mannitol 1-phosphate; beta-D-Fructose 2,6-bisphosphate; D-Sorbitol; L-Rhamnulose; GDP-D-mannuronate; L-Fucose; D-Fructose 1-phosphate; Sorbitol 6-phosphate; L-Fuculose 1-phosphate; L-Rhamnulose 1-phosphate; GDP-4-dehydro-6-deoxy-D-mannose; Fructan; D-Allose; L-Fuconate; L-Fuculose; (Alginate)n; L-Rhamnonate; L-Rhamnofuranose; 1,4-beta-D-Mannan; Sorbose 1-phosphate; D-Allose 6-phosphate; GDP-6-deoxy-D-talose; L-Fucose 1-phosphate; L-Rhamnono-1,4-lactone; GDP-6-deoxy-D-mannose; beta-D-Fructose 2-phosphate; 2-Dehydro-3-deoxy-L-fuconate; 2-Dehydro-3-deoxy-L-rhamnonate; (beta-D-Mannuronate)n; Oligouronide with 4-deoxy-alpha-L-erythro-hex-4-enopyranuronosyl group; ADP-mannose; 2-(alpha-D-Mannosyl)-3-phosphoglycerate; 2-O-(alpha-D-Mannosyl)-D-glycerate; L-Fucono-1,5-lactone; D-Allulose 6-phosphate; 2,4-Diketo-3-deoxy-L-fuconate; beta-L-Fucopyranose

Related pathways:
- Glycolysis / Gluconeogenesis; Galactose metabolism; Ascorbate and aldarate metabolism; Amino sugar and nucleotide sugar metabolism; Pyruvate metabolism
